Cellular respiration > oxidative phosphorylation > NADH dehydrogenase complex > assembly > assembly factor (CIAF1)
Lotus japonicus, MapMan bin assignment (PLAZA 5.0)

Identifier: 2.4.1.5.1
Parent bin: Cellular respiration > oxidative phosphorylation > NADH dehydrogenase complex > assembly

Genes assigned to this bin (1):
- Lj5g0026723
